Propanoate metabolism - Allocoprococcus comes
KEGG pathway ccom00640
Organism: Allocoprococcus comes (Prokaryotes > Bacteria > Clostridia > Allocoprococcus)
Genes are placed on KEGG's reference pathway by orthology. The organism may not use every step.
Class: Metabolism > Carbohydrate metabolism

## Reactions
  Propanoyl-CoA <=> Propenoyl-CoA. Electron-transferring flavoprotein + Propanoyl-CoA <=> Reduced electron-transferring flavoprotein + Propenoyl-CoA (R04432, EC 1.3.8.1). Catalysed by butyryl-CoA dehydrogenase: I6K69_14515.
  Propanoyl phosphate <=> Propanoyl-CoA. Propanoyl-CoA + Orthophosphate <=> Propanoyl phosphate + CoA (R00921, EC 2.3.1.8). Catalysed by phosphate acetyltransferase: pta (I6K69_05625).
  2-Oxobutanoate <=> Propanoyl-CoA. 2-Oxobutanoate + CoA <=> Propanoyl-CoA + Formate (R06987, EC 2.3.1.54). Catalysed by formate C-acetyltransferase: pflB (I6K69_14475).
  Enzyme N6-(dihydrolipoyl)lysine => Enzyme N6-(lipoyl)lysine. Enzyme N6-(dihydrolipoyl)lysine + NAD+ <=> Enzyme N6-(lipoyl)lysine + NADH + H+ (R07618, EC 1.8.1.4). Catalysed by dihydrolipoyl dehydrogenase: lpdA (I6K69_14255).
  Propanoate <=> Propanoyl phosphate. ATP + Propanoate <=> ADP + Propanoyl phosphate (R01353, EC 2.7.2.1). Catalysed by acetate kinase: I6K69_00650.
  Acetyl-CoA => Malonyl-CoA. ATP + Acetyl-CoA + HCO3- <=> ADP + Orthophosphate + Malonyl-CoA (R00742, EC 6.4.1.2). Catalysed by acetyl-CoA carboxylase, biotin carboxylase subunit: I6K69_13220; acetyl-CoA carboxylase biotin carboxyl carrier protein: accB (I6K69_13210).
  2-Hydroxybutanoic acid <=> 2-Oxobutanoate. 2-Hydroxybutanoic acid + NAD+ <=> 2-Oxobutanoate + NADH + H+ (R01000, EC 1.1.1.27). Catalysed by L-lactate dehydrogenase: I6K69_07690.
  Glycerone phosphate => Methylglyoxal. Glycerone phosphate <=> Methylglyoxal + Orthophosphate (R01016, EC 4.2.3.3). Catalysed by methylglyoxal synthase: I6K69_02095.
  Propane-1,2-diol <=> (S)-Lactaldehyde. Propane-1,2-diol + NAD+ <=> (S)-Lactaldehyde + NADH + H+ (R02257, EC 1.1.1.77). Catalysed by lactaldehyde reductase: fucO (I6K69_04770).
  Methylglyoxal => Hydroxyacetone. Methylglyoxal + NADH + H+ <=> Hydroxyacetone + NAD+ (R10718, EC 1.1.1.-). Catalysed by methylglyoxal reductase: I6K69_15925.
